Organism: Brevibacterium iodinum ATCC 49514. Proteins placed by automatic annotation (unreviewed entries).

Sub-pathway: D-glyceraldehyde 3-phosphate and beta-D-fructose 6-phosphate from D-ribose 5-phosphate and D-xylulose 5-phosphate (non-oxidative stage)
Step 2 of 3: transaldolase (EC 2.2.1.2). Genes: tal (BI49514_00677, A0A2H1I612)
  D-sedoheptulose 7-phosphate + D-glyceraldehyde 3-phosphate = D-erythrose 4-phosphate + beta-D-fructose 6-phosphate [RHEA:17053]

Pathway: pentose phosphate pathway (carbohydrate degradation) in Brevibacterium iodinum ATCC 49514.
